EMBL GEMs Nonlabens spongiae JCM 13191: Oxidative Phosphorylation
Organism: Nonlabens spongiae JCM 13191
4 reactions and 13 genes.
The model file names no subsystems; reactions are grouped by the subsystem or pathway that their identifiers have in BiGG, VMH, KEGG or MetaCyc, so a group may be only a fragment of its pathway.

- 4 H+ [cytosol] + 0.5 O2 [periplasm] + 2 Ferrocytochrome c6 [periplasm] => 2 H+ [periplasm] + H2O [periplasm] + 2 Ferricytochrome c6 [periplasm]. Cytochrome c oxidase, synechocystis (2 protons), encoded by WP_085767088.1 and WP_085767409.1 and WP_085767410.1.
- Ubiquinone-8 [cytosol] + D-Glucose [periplasm] + H2O [periplasm] => Ubiquinol-8 [cytosol] + D-Gluconate [periplasm] + H+ [periplasm]. Glucose dehydrogenase (ubiquinone-8 as acceptor) (periplasm), encoded by WP_085765942.1.
- H+ + NADPH + Ubiquinone => NADP+ + Ubiquinol in the cytosol. QRr, encoded by WP_085765600.1.
- H+ + NADPH + Oxidized thioredoxin => NADP+ + Reduced thioredoxin in the cytosol. Thioredoxin reductase (NADPH) (EC 1.8.1.9), encoded by WP_085765524.1 or WP_085766463.1 or WP_085766467.1 or WP_085767077.1 or WP_085767576.1 or WP_085767613.1 or WP_085768281.1 or (WP_085766463.1 and WP_085766467.1) or (WP_085766463.1 and WP_085767140.1).

Genes: WP_085767088.1, WP_085767409.1, WP_085767410.1, WP_085765942.1, WP_085765600.1, WP_085765524.1, WP_085766463.1, WP_085766467.1, WP_085767077.1, WP_085767576.1, WP_085767613.1, WP_085768281.1, WP_085767140.1